Lipid metabolism > glycerolipid biosynthesis > phosphatidylglycerol > phosphatidylglycerophosphate synthase (PGPS)
Digitaria exilis, MapMan bin assignment (PLAZA 5.0)

Identifier: 5.2.7.2
Parent bin: Lipid metabolism > glycerolipid biosynthesis > phosphatidylglycerol

Genes assigned to this bin (1):
- Dexi9B01G0038110
